A KEGG organism pathway
Organism: Candidatus Kinetoplastidibacterium crithidiae TCC036E (Prokaryotes > Bacteria > Betaproteobacteria > Kinetoplastidibacterium)
Genes are placed on KEGG's reference pathway by orthology. The organism may not use every step.

Genes
* CDEE_0753: serine endopeptidase [K04771; EC 3.4.21.107]
* CDEE_0210: chromosomal replication initiator protein dnaA [K02313]
* CDEE_0075: two-component system response regulator [K13599]
* CDEE_0087: cytochrome bd-I oxidase subunit I [K00425; EC 7.1.1.7]
* CDEE_0086: cytochrome bd-I oxidase subunit II [K00426; EC 7.1.1.7]
* CDEE_0494: protein-tyrosine phosphatase [K25307; EC 3.1.3.48]

Name of this pathway: Two-component system - Candidatus Kinetoplastidibacterium crithidiae TCC036E
KEGG pathway kct02020
Class: Environmental Information Processing > Signal transduction
